Protein biosynthesis > ribosome biogenesis > small ribosomal subunit (SSU) > SSU processome > pre-40S ribosomal subunit nuclear assembly > UtpA module > assembly factor (UTP4/PCN)
Glycine max, MapMan bin assignment (PLAZA 5.0)

Identifier: 17.1.3.2.1.2.1
Parent bin: Protein biosynthesis > ribosome biogenesis > small ribosomal subunit (SSU) > SSU processome > pre-40S ribosomal subunit nuclear assembly > UtpA module

Genes assigned to this bin (2):
- LOC100797494 (WD repeat-containing protein PCN)
- LOC100776641 (WD repeat-containing protein PCN)
